MapMan bin: Solute transport > primary active transport > P-type ATPase superfamily > P1 family
Species: Cucumis sativus
Database: MapMan bin assignment (MapMan store resource 536)
Identifier: 24.1.2.1
Parent bin: Solute transport > primary active transport > P-type ATPase superfamily
Child terms with annotated genes: Solute transport > primary active transport > P-type ATPase superfamily > P1 family > P1B-type heavy metal cation-transporting ATPase (HMA) (9)

Solute transport > primary active transport > P-type ATPase superfamily > P1 family > P1B-type heavy metal cation-transporting ATPase (HMA) (9):
csav3_1g031800, csav3_2g008620, csav3_2g016430, csav3_2g036100, csav3_4g009440, csav3_4g012010, csav3_4g036070, csav3_5g002910, csav3_6g052820
